Morphine addiction - Delphinus delphis (saddleback dolphin)
KEGG pathway ddp05032
Organism: Delphinus delphis (saddleback dolphin) (Eukaryotes > Animals > Mammals > Artiodactyla)
Genes are placed on KEGG's reference pathway by orthology. The organism may not use every step.
Class: Human Diseases > Substance dependence

## Interactions and regulation (reference wiring, genes placed by orthology)
- 4-Aminobutanoate activates GABRA3 group (GABRA3, GABRA5, GABRA6, GABRA1, GABRA4, GABRA2, GABRB3, GABRB2, GABRB1, GABRG3, GABRG2, GABRG1, GABRD, GABRE, GABRQ, GABRP, 132419386 [GABRG], 132419285 [GABRR]) and GABBR2/132432672 [GABBR].
- GABBR2/132432672 [GABBR] activates GNAI1 group (GNAI1, GNAI2, GNAI3, GNAO1, GNB1, GNB2, GNB5, GNG3, GNG4, GNG5, GNG7, GNG8, GNG10, GNG11, GNG14, GNG12, GNG13, GNGT1, GNGT2).
- GNAI1 group activates KCNJ6.
- Morphine sulfate (USP)/Morphine hydrochloride hydrate (JP19)/Morphine (BAN) activates OPRM1.
- OPRM1 activates GNAI1 group.
- GNAI1 group activates KCNJ3 group (KCNJ3, KCNJ6, KCNJ9, KCNJ5).
- GNAI1 group inhibits ADCY1 group (ADCY1, ADCY2, ADCY3, ADCY4, ADCY5, ADCY6, ADCY7, ADCY8, ADCY9) and CACNA1A/CACNA1B.
- ADCY1 group activates 3',5'-Cyclic AMP.
- 3',5'-Cyclic AMP activates PRKACA/PRKACB.
- GRK2 group (GRK2, GRK3, GRK6, GRK5) activates OPRM1 by phosphorylation.
- OPRM1 activates GNAS/132438430 [GNAS].
- GNAI1 group activates ADCY1 group.
- PRKACA/PRKACB activates GNAI1 group by phosphorylation.
- GNAS/132438430 [GNAS] activates ADCY1 group.
- Dopamine activates DRD1.
- DRD1 activates GNAS/132438430 [GNAS].
- ARRB2/ARRB1 binds OPRM1.
- PRKCA/PRKCB/PRKCG activates ADCY1 group.
- PRKCA/PRKCB/PRKCG activates GNAI1 group by phosphorylation.
- Adenosine activates ADORA1.

## Genes
- GRK2 (132430119): (RefSeq) beta-adrenergic receptor kinase 1 [K00910; EC 2.7.11.15]
- GRK3 (132435968): (RefSeq) G protein-coupled receptor kinase 3 isoform X1 [K00910; EC 2.7.11.15]
- PRKCA (132414178): (RefSeq) protein kinase C alpha type [K02677; EC 2.7.11.13]
- DRD1 (132421933): dopamine receptor D1 [K04144]
- OPRM1 (132436833): mu-type opioid receptor [K04215]
- ADORA1 (132424618): adenosine receptor A1 [K04265]
- CACNA1A (132422825): voltage-dependent calcium channel P/Q type alpha-1A [K04344]
- PRKACA (132422814): (RefSeq) cAMP-dependent protein kinase catalytic subunit alpha [K04345; EC 2.7.11.11]
- PRKACB (132433502): (RefSeq) cAMP-dependent protein kinase catalytic subunit beta isoform X1 [K04345; EC 2.7.11.11]
- GNG14 (132421816): guanine nucleotide-binding protein G(I)/G(S)/G(O) subunit gamma-12 [K04347]
- GNG12 (132432863): guanine nucleotide-binding protein G(I)/G(S)/G(O) subunit gamma-12 [K04347]
- ARRB2 (132414530): beta-arrestin [K04439]
- ARRB1 (132429671): beta-arrestin [K04439]
- GNAO1 (132416288): guanine nucleotide-binding protein G(o) subunit alpha [K04534]
- GNB1 (132426199): guanine nucleotide-binding protein G(I)/G(S)/G(T) subunit beta-1 [K04536]
- GNB2 (132438284): guanine nucleotide-binding protein G(I)/G(S)/G(T) subunit beta-2 [K04537]
- GNB5 (132420992): guanine nucleotide-binding protein subunit beta-5 [K04539]
- GNG3 (132429996): guanine nucleotide-binding protein G(I)/G(S)/G(O) subunit gamma-3 [K04540]
- GNG4 (132439483): guanine nucleotide-binding protein G(I)/G(S)/G(O) subunit gamma-4 [K04541]
- GNG5 (132433547): guanine nucleotide-binding protein G(I)/G(S)/G(O) subunit gamma-5 [K04542]
- GNG7 (132422567): guanine nucleotide-binding protein G(I)/G(S)/G(O) subunit gamma-7 [K04543]
- GNG8 (132415820): guanine nucleotide-binding protein G(I)/G(S)/G(O) subunit gamma-8 [K04544]
- GNG10 (132427161): guanine nucleotide-binding protein G(I)/G(S)/G(O) subunit gamma-10 [K04545]
- GNG11 (132430650): guanine nucleotide-binding protein G(I)/G(S)/G(O) subunit gamma-11 [K04546]
- GNG13 (132437877): guanine nucleotide-binding protein G(I)/G(S)/G(O) subunit gamma-13 [K04547]
- GNGT1 (132430651): guanine nucleotide-binding protein G(T) subunit gamma-T1 [K04548]
- GNGT2 (132415381): guanine nucleotide-binding protein G(I)/G(S)/G(O) subunit gamma-T2 [K04549]
- GABBR2 (132427216): gamma-aminobutyric acid type B receptor [K04615]
- 132432672: gamma-aminobutyric acid type B receptor [K04615]
- GNAI1 (132430954): guanine nucleotide-binding protein G(i) subunit alpha [K04630]
- GNAI2 (132432317): guanine nucleotide-binding protein G(i) subunit alpha [K04630]
- GNAI3 (132434964): guanine nucleotide-binding protein G(i) subunit alpha [K04630]
- 132438430: guanine nucleotide-binding protein G(s) subunit alpha [K04632]
- GNAS (132438972): guanine nucleotide-binding protein G(s) subunit alpha [K04632]
- CACNA1B (132426876): voltage-dependent calcium channel N type alpha-1B [K04849]
- KCNJ3 (132428166): potassium inwardly-rectifying channel subfamily J member 3 [K04997]
- KCNJ5 (132428902): potassium inwardly-rectifying channel subfamily J member 5 [K04999]
- KCNJ6 (132424107): potassium inwardly-rectifying channel subfamily J member 6 [K05000]
- KCNJ9 (132438333): potassium inwardly-rectifying channel subfamily J member 9 [K05002]
- GABRA3 (132418584): gamma-aminobutyric acid receptor subunit alpha [K05175]
- GABRA5 (132420774): gamma-aminobutyric acid receptor subunit alpha [K05175]
- GABRA6 (132421970): gamma-aminobutyric acid receptor subunit alpha [K05175]
- GABRA1 (132423091): gamma-aminobutyric acid receptor subunit alpha [K05175]
- GABRA4 (132425996): gamma-aminobutyric acid receptor subunit alpha [K05175]
- GABRA2 (132425998): gamma-aminobutyric acid receptor subunit alpha [K05175]
- GABRB3 (132420775): gamma-aminobutyric acid receptor subunit beta [K05181]
- GABRB2 (132421971): gamma-aminobutyric acid receptor subunit beta [K05181]
- GABRB1 (132425995): gamma-aminobutyric acid receptor subunit beta [K05181]
- GABRD (132434352): gamma-aminobutyric acid receptor subunit delta [K05184]
- GABRE (132418338): gamma-aminobutyric acid receptor subunit epsilon [K05185]
- 132419386: gamma-aminobutyric acid receptor subunit gamma [K05186]
- GABRG3 (132420772): gamma-aminobutyric acid receptor subunit gamma [K05186]
- GABRG2 (132423089): gamma-aminobutyric acid receptor subunit gamma [K05186]
- GABRG1 (132425465): gamma-aminobutyric acid receptor subunit gamma [K05186]
- GABRP (132421952): gamma-aminobutyric acid receptor subunit pi [K05189]
- 132419285: gamma-aminobutyric acid receptor subunit rho-2 [K05190]
- GABRQ (132418453): gamma-aminobutyric acid receptor subunit theta [K05192]
- ADCY1 (132430871): (RefSeq) adenylate cyclase type 1 [K08041; EC 4.6.1.1]
- ADCY2 (132423685): (RefSeq) adenylate cyclase type 2 [K08042; EC 4.6.1.1]
- ADCY3 (132435075): (RefSeq) adenylate cyclase type 3 [K08043; EC 4.6.1.1]
- ADCY4 (132420380): (RefSeq) adenylate cyclase type 4 [K08044; EC 4.6.1.1]
- ADCY5 (132424748): (RefSeq) adenylate cyclase type 5 [K08045; EC 4.6.1.1]
- ADCY6 (132433638): (RefSeq) adenylate cyclase type 6 [K08046; EC 4.6.1.1]
- ADCY7 (132417260): (RefSeq) adenylate cyclase type 7 [K08047; EC 4.6.1.1]
- ADCY8 (132440384): (RefSeq) adenylate cyclase type 8 [K08048; EC 4.6.1.1]
- ADCY9 (132437968): (RefSeq) adenylate cyclase type 9 [K08049; EC 4.6.1.1]
- GRK6 (132423018): (RefSeq) G protein-coupled receptor kinase 6 isoform X1 [K08291; EC 2.7.11.16]
- GRK5 (132439572): (RefSeq) G protein-coupled receptor kinase 5 isoform X1 [K08291; EC 2.7.11.16]
- PDE4C (132421838): (RefSeq) 3',5'-cyclic-AMP phosphodiesterase 4C [K13293; EC 3.1.4.53]
- 132422756: 3',5'-cyclic-AMP phosphodiesterase 4A-like isoform X1 [K13293; EC 3.1.4.53]
- PDE4D (132423557): (RefSeq) 3',5'-cyclic-AMP phosphodiesterase 4D isoform X1 [K13293; EC 3.1.4.53]
- PDE4B (132432683): (RefSeq) 3',5'-cyclic-AMP phosphodiesterase 4B isoform X1 [K13293; EC 3.1.4.53]
- PDE3B (132429797): (RefSeq) cGMP-inhibited 3',5'-cyclic phosphodiesterase 3B [K13296; EC 3.1.4.17]
- PDE11A (132428530): (RefSeq) dual 3',5'-cyclic-AMP and -GMP phosphodiesterase 11A [K13298; EC 3.1.4.17, 3.1.4.35]
- PDE1A (132428513): (RefSeq) dual specificity calcium/calmodulin-dependent 3',5'-cyclic nucleotide phosphodiesterase 1A isoform X1 [K13755; EC 3.1.4.17]
- PDE1C (132430689): (RefSeq) dual specificity calcium/calmodulin-dependent 3',5'-cyclic nucleotide phosphodiesterase 1C [K13755; EC 3.1.4.17]
- PDE1B (132434576): (RefSeq) dual specificity calcium/calmodulin-dependent 3',5'-cyclic nucleotide phosphodiesterase 1B isoform X1 [K13755; EC 3.1.4.17]
- SLC32A1 (132438502): solute carrier family 32 (vesicular inhibitory amino acid transporter) [K15015]
- PDE2A (132429703): (RefSeq) cGMP-dependent 3',5'-cyclic phosphodiesterase isoform X1 [K18283; EC 3.1.4.17]
- PDE7A (132413039): (RefSeq) high affinity 3',5'-cyclic-AMP phosphodiesterase 7A isoform X1 [K18436; EC 3.1.4.53]
- PDE7B (132436903): (RefSeq) 3',5'-cyclic-AMP phosphodiesterase 7B isoform X1 [K18436; EC 3.1.4.53]
- PDE8A (132420700): (RefSeq) high affinity cAMP-specific and IBMX-insensitive 3',5'-cyclic phosphodiesterase 8A isoform X1 [K18437; EC 3.1.4.53]
- PDE8B (132423481): (RefSeq) high affinity cAMP-specific and IBMX-insensitive 3',5'-cyclic phosphodiesterase 8B isoform X1 [K18437; EC 3.1.4.53]
- PDE10A (132436793): (RefSeq) cAMP and cAMP-inhibited cGMP 3',5'-cyclic phosphodiesterase 10A [K18438; EC 3.1.4.17, 3.1.4.35]
- PDE3A (132433532): (RefSeq) cGMP-inhibited 3',5'-cyclic phosphodiesterase 3A isoform X1 [K19021; EC 3.1.4.17]
- PRKCB (132438084): (RefSeq) protein kinase C beta type isoform X1 [K19662; EC 2.7.11.13]
- PRKCG (132416660): (RefSeq) protein kinase C gamma type [K19663; EC 2.7.11.13]
